Betaine biosynthesis via choline pathway in Pseudomonas chlororaphis

Class: Amine and polyamine biosynthesis. Proteins placed by automatic annotation (unreviewed entries).

Sub-pathway: betaine from betaine aldehyde
Step 1 of 1: betaine-aldehyde dehydrogenase (EC 1.2.1.8); choline dehydrogenase (EC 1.1.99.1). Genes: betA (VM99_03695, A0A0G3G7H9)
  betaine aldehyde + NAD(+) + H2O = glycine betaine + NADH + 2 H(+) [RHEA:15305]
  choline + A = betaine aldehyde + AH2 [RHEA:17433]
Step 1 of 1: betaine-aldehyde dehydrogenase (EC 1.2.1.8). Genes: betB (VM99_03700, A0A0G3G9S3)
  betaine aldehyde + NAD(+) + H2O = glycine betaine + NADH + 2 H(+) [RHEA:15305]
  betaine aldehyde + NADP(+) + H2O = glycine betaine + NADPH + 2 H(+) [RHEA:30067]

Not placed at a step:
Other members. Genes: betI (VM99_03705, A0A0G3G7J1)
